Protein biosynthesis > aminoacyl-tRNA synthetase activities > tyrosine-tRNA ligase
Tripterygium wilfordii, MapMan bin assignment (PLAZA 5.0)

Identifier: 17.2.21
Parent bin: Protein biosynthesis > aminoacyl-tRNA synthetase activities

Genes assigned to this bin (3):
- TWI32G0184
- TWI32G1353
- TWI60G1149
